Regulon: Spipo13G0002700 targets
Species: Spirodela polyrhiza
Database: PlantRegMap
Method: promoter scan with the factor's binding motif, no further support

Genes with the motif in their promoter (410):
Spipo0G0000900, Spipo0G0002100, Spipo0G0006300, Spipo0G0012300, Spipo0G0013400, Spipo0G0017300, Spipo0G0017700, Spipo0G0022600, Spipo0G0025100, Spipo0G0025200, Spipo0G0025900, Spipo0G0028000, Spipo0G0030300, Spipo0G0042500, Spipo0G0062400, Spipo0G0064000, Spipo0G0070600, Spipo0G0074900, Spipo0G0082000, Spipo0G0084400, Spipo0G0084700, Spipo0G0084800, Spipo0G0089200, Spipo0G0090600, Spipo0G0096000,
Spipo0G0096100, Spipo0G0118500, Spipo0G0118700, Spipo0G0122600, Spipo0G0122700, Spipo0G0128700, Spipo0G0130100, Spipo0G0132700, Spipo0G0136400, Spipo0G0137700, Spipo0G0138600, Spipo0G0142300, Spipo0G0144800, Spipo0G0147000, Spipo0G0150800, Spipo0G0151900, Spipo0G0162000, Spipo0G0165500, Spipo0G0165800, Spipo0G0174000, Spipo0G0190800, Spipo10G0024600, Spipo10G0031400, Spipo10G0039700, Spipo10G0041600,
Spipo10G0042800, Spipo10G0043100, Spipo10G0052400, Spipo10G0054400, Spipo10G0055600, Spipo11G0006300, Spipo11G0013300, Spipo11G0030300, Spipo11G0037100, Spipo11G0037400, Spipo11G0047500, Spipo11G0054200, Spipo11G0055900, Spipo11G0059200, Spipo11G0059700, Spipo11G0060500, Spipo11G0064100, Spipo12G0004300, Spipo12G0004600, Spipo12G0006800, Spipo12G0014000, Spipo12G0015300, Spipo12G0018300, Spipo12G0019700, Spipo12G0020700,
Spipo12G0021300, Spipo12G0021500, Spipo12G0021600, Spipo12G0022800, Spipo12G0031400, Spipo12G0037000, Spipo12G0053400, Spipo12G0053800, Spipo12G0054700, Spipo12G0054800, Spipo13G0000400, Spipo13G0001500, Spipo13G0003800, Spipo13G0008800, Spipo13G0033400, Spipo13G0039500, Spipo13G0042100, Spipo14G0015100, Spipo14G0040100, Spipo14G0043100, Spipo14G0044000, Spipo14G0058000, Spipo14G0059700, Spipo15G0001000, Spipo15G0009300,
Spipo15G0010000, Spipo15G0014500, Spipo15G0015300, Spipo15G0016800, Spipo15G0027700, Spipo15G0032500, Spipo15G0033600, Spipo15G0035200, Spipo15G0042900, Spipo15G0045100, Spipo15G0048400, Spipo15G0048600, Spipo16G0000100, Spipo16G0002600, Spipo16G0002800, Spipo16G0002900, Spipo16G0005300, Spipo16G0005400, Spipo16G0021700, Spipo16G0022300, Spipo16G0027300, Spipo16G0029700, Spipo16G0030700, Spipo16G0035900, Spipo16G0039400,
Spipo16G0040400, Spipo16G0042700, Spipo16G0047500, Spipo16G0049200, Spipo17G0001100, Spipo17G0015800, Spipo17G0018200, Spipo17G0019800, Spipo17G0021500, Spipo17G0021600, Spipo17G0024300, Spipo17G0024700, Spipo17G0042700, Spipo17G0047300, Spipo18G0014700, Spipo18G0016600, Spipo18G0016700, Spipo18G0020700, Spipo19G0006500, Spipo19G0009700, Spipo19G0029500, Spipo1G0007100, Spipo1G0012000, Spipo1G0017100, Spipo1G0021700,
Spipo1G0027700, Spipo1G0032600, Spipo1G0040800, Spipo1G0057500, Spipo1G0065400, Spipo1G0066500, Spipo1G0067400, Spipo1G0077200, Spipo1G0077300, Spipo1G0079500, Spipo1G0094700, Spipo1G0103000, Spipo1G0106500, Spipo1G0106800, Spipo1G0112000, Spipo1G0112200, Spipo1G0114800, Spipo1G0114900, Spipo1G0118300, Spipo1G0121900, Spipo20G0001700, Spipo20G0002100, Spipo20G0011900, Spipo20G0014100, Spipo20G0014600,
Spipo20G0014700, Spipo20G0031900, Spipo20G0032000, Spipo20G0034000, Spipo21G0004200, Spipo21G0004300, Spipo21G0010100, Spipo21G0015200, Spipo21G0021800, Spipo21G0023900, Spipo21G0027000, Spipo21G0027800, Spipo21G0029000, Spipo21G0038600, Spipo21G0038700, Spipo21G0043100, Spipo22G0008800, Spipo22G0013600, Spipo22G0013700, Spipo22G0019100, Spipo22G0019200, Spipo22G0021800, Spipo22G0022200, Spipo22G0024700, Spipo22G0028500,
Spipo22G0032600, Spipo22G0042500, Spipo22G0044900, Spipo23G0001200, Spipo23G0023000, Spipo23G0035300, Spipo23G0043600, Spipo24G0003500, Spipo24G0004900, Spipo24G0015000, Spipo25G0001300, Spipo25G0003200, Spipo25G0012400, Spipo25G0013500, Spipo25G0017300, Spipo25G0017900, Spipo26G0003900, Spipo26G0012400, Spipo26G0013000, Spipo26G0017400, Spipo26G0023000, Spipo27G0000500, Spipo27G0001400, Spipo27G0002200, Spipo27G0002300,
Spipo27G0012800, Spipo28G0001600, Spipo28G0006300, Spipo28G0010400, Spipo28G0012500, Spipo28G0015800, Spipo28G0022900, Spipo29G0002300, Spipo29G0003700, Spipo29G0003800, Spipo29G0004100, Spipo29G0013300, Spipo29G0015000, Spipo29G0015300, Spipo29G0019000, Spipo29G0019600, Spipo2G0002000, Spipo2G0009700, Spipo2G0014400, Spipo2G0017100, Spipo2G0024100, Spipo2G0026100, Spipo2G0026300, Spipo2G0027000, Spipo2G0028400,
Spipo2G0029300, Spipo2G0031200, Spipo2G0040400, Spipo2G0048500, Spipo2G0052700, Spipo2G0054500, Spipo2G0061300, Spipo2G0066600, Spipo2G0069400, Spipo2G0103500, Spipo2G0107300, Spipo2G0112100, Spipo2G0115900, Spipo2G0122400, Spipo2G0123800, Spipo30G0000500, Spipo30G0002500, Spipo30G0014300, Spipo30G0015800, Spipo30G0015900, Spipo31G0004800, Spipo31G0008500, Spipo31G0008600, Spipo32G0003400, Spipo32G0006500,
Spipo32G0008900, Spipo32G0010700, Spipo32G0011800, Spipo3G0008200, Spipo3G0013100, Spipo3G0018200, Spipo3G0021200, Spipo3G0022900, Spipo3G0027000, Spipo3G0027300, Spipo3G0027900, Spipo3G0030500, Spipo3G0033300, Spipo3G0038100, Spipo3G0041300, Spipo3G0043300, Spipo3G0044300, Spipo3G0053800, Spipo3G0054200, Spipo3G0054300, Spipo3G0063400, Spipo3G0069000, Spipo3G0070100, Spipo3G0074900, Spipo3G0083500,
Spipo3G0087300, Spipo3G0092400, Spipo3G0098400, Spipo3G0108500, Spipo4G0001600, Spipo4G0005000, Spipo4G0005800, Spipo4G0005900, Spipo4G0019000, Spipo4G0019100, Spipo4G0046300, Spipo4G0049300, Spipo4G0061000, Spipo4G0064500, Spipo4G0068800, Spipo4G0074300, Spipo4G0075300, Spipo4G0075700, Spipo4G0076000, Spipo4G0079400, Spipo4G0079600, Spipo4G0080100, Spipo4G0080300, Spipo4G0085900, Spipo4G0086000,
Spipo4G0086100, Spipo4G0087700, Spipo4G0095500, Spipo4G0100000, Spipo4G0100200, Spipo4G0102400, Spipo5G0000900, Spipo5G0007100, Spipo5G0008300, Spipo5G0008800, Spipo5G0010100, Spipo5G0010300, Spipo5G0012000, Spipo5G0022700, Spipo5G0028700, Spipo5G0035900, Spipo5G0050400, Spipo5G0055800, Spipo5G0062700, Spipo5G0065200, Spipo5G0067600, Spipo5G0071600, Spipo5G0071700, Spipo6G0002100, Spipo6G0008100,
Spipo6G0012500, Spipo6G0014200, Spipo6G0018100, Spipo6G0019800, Spipo6G0021800, Spipo6G0022500, Spipo6G0037900, Spipo6G0040900, Spipo6G0045500, Spipo6G0049800, Spipo6G0056300, Spipo6G0056800, Spipo6G0056900, Spipo6G0062300, Spipo6G0067900, Spipo6G0068000, Spipo6G0070300, Spipo7G0007100, Spipo7G0010200, Spipo7G0013900, Spipo7G0014900, Spipo7G0027000, Spipo7G0032200, Spipo7G0035300, Spipo7G0038000,
Spipo7G0042500, Spipo7G0044700, Spipo7G0047300, Spipo7G0050400, Spipo7G0055900, Spipo7G0065200, Spipo8G0001000, Spipo8G0001100, Spipo8G0001500, Spipo8G0002000, Spipo8G0002200, Spipo8G0002500, Spipo8G0010500, Spipo8G0017200, Spipo8G0019900, Spipo8G0031300, Spipo8G0038300, Spipo8G0041100, Spipo8G0043500, Spipo8G0053800, Spipo8G0064200, Spipo8G0064400, Spipo9G0001900, Spipo9G0020600, Spipo9G0022100,
Spipo9G0022500, Spipo9G0022800, Spipo9G0028400, Spipo9G0036900, Spipo9G0047500, Spipo9G0048600, Spipo9G0065400, Spipo9G0067400, Spipo9G0069000, Spipo9G0069300
